Organism: Bifidobacterium reuteri DSM 23975. Proteins placed by automatic annotation (unreviewed entries).

Other members. Genes: BREU_1079 (A0A087CRJ6)

Pathway: GDP-alpha-D-mannose biosynthesis (nucleotide-sugar biosynthesis) in Bifidobacterium reuteri DSM 23975.
